Glutathione biosynthesis in Hassallia byssoidea VB512170

Class: Sulfur metabolism. Proteins placed by automatic annotation (unreviewed entries).

Sub-pathway: glutathione from L-cysteine and L-glutamate
Step 2 of 2: glutathione synthase (EC 6.3.2.3). Genes: gshB (PI95_001125, A0A846GZY1)
  gamma-L-glutamyl-L-cysteine + glycine + ATP = glutathione + ADP + phosphate + H(+) [RHEA:13557]
